Selenocompound metabolism - Paracoccus versutus
KEGG pathway pver00450
Organism: Paracoccus versutus (Prokaryotes > Bacteria > Alphaproteobacteria > Paracoccus)
Genes are placed on KEGG's reference pathway by orthology. The organism may not use every step.
Class: Metabolism > Metabolism of other amino acids

Reactions
* L-Selenocysteine => L-Alanine + Hydrogen selenide. L-Selenocysteine + Reduced acceptor <=> Hydrogen selenide + L-Alanine + Acceptor (R03599, EC 4.4.1.16). Catalysed by cysteine desulfurase / selenocysteine lyase: E3U25_07760, E3U25_08505.
* Hydrogen selenide => Selenophosphoric acid. ATP + Hydrogen selenide + H2O <=> AMP + Selenophosphoric acid + Orthophosphate (R03595, EC 2.7.9.3). Catalysed by selenide, water dikinase: selD (E3U25_20960).
* L-Seryl-tRNA(Sec) + Selenophosphoric acid => L-Selenocysteinyl-tRNA(Sec). L-Seryl-tRNA(Sec) + Selenophosphoric acid <=> L-Selenocysteinyl-tRNA(Sec) + Orthophosphate (R08219, EC 2.9.1.1). Catalysed by L-seryl-tRNA(Ser) seleniumtransferase: selA (E3U25_08535).
* Selenate => Adenylyl selenate. ATP + Selenate <=> Diphosphate + Adenylyl selenate (R04929, EC 2.7.7.4). Catalysed by bifunctional enzyme CysN/CysC: cysN (E3U25_08125); sulfate adenylyltransferase subunit 2: cysD (E3U25_08120).
* L-Selenocystathionine => Selenohomocysteine. L-Selenocystathionine + H2O <=> Selenohomocysteine + Ammonia + Pyruvate (R04941, EC 4.4.1.13). Catalysed by cysteine-S-conjugate beta-lyase: E3U25_22720.
* Selenohomocysteine => L-Selenomethionine. Selenohomocysteine + 5-Methyltetrahydropteroyltri-L-glutamate <=> L-Selenomethionine + Tetrahydropteroyltri-L-glutamate (R09365, EC 2.1.1.13, 2.1.1.14). Catalysed by 5-methyltetrahydrofolate--homocysteine methyltransferase: metH (E3U25_23770), bmt (E3U25_06220); 5-methyltetrahydropteroyltriglutamate--homocysteine methyltransferase: E3U25_08530.
* L-Selenomethionine => Methaneselenol. L-Selenomethionine + H2O <=> Methaneselenol + Ammonia + 2-Oxobutanoate (R04770, EC 4.4.1.11). Catalysed by methionine-gamma-lyase: E3U25_05455.
* L-Selenomethionine => Selenomethionyl-tRNA(Met). ATP + L-Selenomethionine + tRNA(Met) <=> AMP + Diphosphate + Selenomethionyl-tRNA(Met) (R04773, EC 6.1.1.10). Catalysed by methionyl-tRNA synthetase: E3U25_15925.
* Selenite => Hydrogen selenide. Hydrogen selenide + 3 NADP+ + 3 H2O <=> Selenite + 3 NADPH + 5 H+ (R03596, EC 1.8.1.9). Catalysed by thioredoxin reductase (NADPH): trxB (E3U25_23010), E3U25_08460, trxB (E3U25_08540).
* Methylselenic acid => Methaneselenol. 2 NADPH + 2 H+ + Methylselenic acid <=> 2 NADP+ + 2 H2O + Methaneselenol (R09372, EC 1.8.1.9). Catalysed by thioredoxin reductase (NADPH): trxB, E3U25_08460.

Compounds on the reference map, across all species
Protein; L-Alanine; Hydrogen selenide; Dimethyl selenide; Selenophosphoric acid; L-Selenomethionine; Selenomethionyl-tRNA(Met); Selenite; Adenylyl selenate; L-Selenocysteine; Se-Methyl-L-selenocysteine; Se-Methylselenomethionine; gamma-Glutamyl-Se-methylselenocysteine; Selenate; Selenohomocysteine; L-Selenocystathionine; Methaneselenol; L-Seryl-tRNA(Sec); L-Selenocysteinyl-tRNA(Sec); O-Phosphoseryl-tRNA(Sec); Selenodiglutathione; Glutathioselenol; Trimethylselenonium; 1-Methylseleno-N-acetyl-D-galactosamine; Methylselenic acid; Methylselenopyruvate; Methylselenocysteine Se-oxide
